Pantoea eucrina XL123
=====================

Carbohydrate-active enzymes of this genome, by CAZy family (locus or protein name [GenBank protein]).
Taxonomy ID: 472693
Lineage: cellular organisms; Bacteria; Pseudomonadati; Pseudomonadota; Gammaproteobacteria; Enterobacterales; Erwiniaceae; Pantoea
Glycoside Hydrolases (GH) in 39 proteins; GlycosylTransferases (GT) in 51 proteins; Carbohydrate Esterases (CE) in 3 proteins; Carbohydrate-Binding Modules (CBM) in 9 proteins

GH1
  LAC65_03515 [UBB13912.1]
  LAC65_12950 [UBB12694.1]
  LAC65_05905 [UBB14343.1]
GH1+GT4
  LAC65_16825 [UBB15161.1]
GH2
  LAC65_03545 [UBB13918.1]
  LAC65_07390 [UBB14614.1]
GH3
  LAC65_06200 (NagZ) [UBB14399.1]
  LAC65_04955 (BglX) [UBB14175.1]
GH5
  LAC65_16820 [UBB15160.1]
GH8
  LAC65_00310 [UBB14861.1]
GH13
  LAC65_14905 [UBB13056.1]
  LAC65_16735 (TreY) [UBB15146.1]
  LAC65_16235 (AmyA) [UBB14934.1]
GH15
  LAC65_16775 [UBB15257.1]
  LAC65_04925 [UBB14169.1]
GH23
  LAC65_02265 (SltY) [UBB13684.1]
  LAC65_06360 (EmtA) [UBB14429.1]
  LAC65_12000 (MltF) [UBB12534.1]
  LAC65_13210 (MltC) [UBB12743.1]
GH23+CBM50+CBM50
  LAC65_03080 (MltD) [UBB13833.1]
GH24
  LAC65_08990 [UBB11989.1]
  LAC65_11060 [UBB12364.1]
  LAC65_03320 [UBB13880.1]
GH32
  LAC65_16485 [UBB14888.1]
GH37
  LAC65_13260 (TreF) [UBB14841.1]
  LAC65_06380 (TreA) [UBB14433.1]
GH43
  LAC65_02680 [UBB13763.1]
GH73
  LAC65_06075 (FlgJ) [UBB14375.1]
GH77
  LAC65_17080 (MalQ) [UBB15206.1]
  LAC65_14925 (MalQ) [UBB13060.1]
GH102
  LAC65_12740 (MltA) [UBB12657.1]
GH103
  LAC65_12475 (MltB) [UBB12609.1]
GH186
  LAC65_05920 [UBB14756.1]
  LAC65_10470 [UBB12254.1]
GHnc
  LAC65_06155 (MltG) [UBB14390.1]
GT1
  LAC65_17620 [UBB15030.1]
GT2
  LAC65_15610 [UBB13185.1]
  LAC65_05600 [UBB14293.1]
  LAC65_07415 [UBB14618.1]
  LAC65_15630 [UBB13188.1]
  LAC65_09890 [UBB12148.1]
  LAC65_16980 (ArnC) [UBB15188.1]
  LAC65_09965 [UBB12162.1]
  LAC65_09970 [UBB12163.1]
  LAC65_03420 [UBB13897.1]
  LAC65_00290 (BcsA) [UBB13334.1]
  LAC65_05925 (MdoH) [UBB14346.1]
  LAC65_15650 [UBB13192.1]
  LAC65_03410 [UBB13895.1]
GT4
  LAC65_09880 [UBB12146.1]
  LAC65_09960 [UBB12161.1]
  LAC65_09885 [UBB12147.1]
  LAC65_15565 [UBB13176.1]
  LAC65_15640 [UBB13190.1]
  LAC65_15600 [UBB13183.1]
  LAC65_15620 [UBB14857.1]
  LAC65_09945 [UBB12159.1]
GT5
  LAC65_00955 (GlgA) [UBB13442.1]
GT8
  LAC65_09720 [UBB12117.1]
GT9
  LAC65_15635 (RfaQ) [UBB13189.1]
  LAC65_15595 (RfaC) [UBB13182.1]
  LAC65_15590 (RfaF) [UBB13181.1]
GT19
  LAC65_02955 (LpxB) [UBB13814.1]
GT20
  LAC65_06545 (OtsA) [UBB14465.1]
GT25
  LAC65_08630 [UBB11921.1]
GT26
  LAC65_00430 (RffM) [UBB13357.1]
GT28
  LAC65_02585 (MurG) [UBB13744.1]
GT30
  LAC65_15645 (WaaA) [UBB13191.1]
GT35
  LAC65_17085 (MalP) [UBB15207.1]
  LAC65_00960 (GlgP) [UBB13443.1]
GT51
  LAC65_01565 (MtgA) [UBB13560.1]
  LAC65_02805 (MrcB) [UBB13786.1]
  LAC65_14850 (MrcA) [UBB13045.1]
GT56
  LAC65_00420 [UBB13355.1]
GT81
  LAC65_09450 [UBB12070.1]
GT83
  LAC65_16995 (ArnT) [UBB15189.1]
GT101
  LAC65_07320 [UBB14602.1]
GT119
  LAC65_04330 (MrdB) [UBB14739.1]
  LAC65_02580 (FtsW) [UBB13743.1]
GT120
  LAC65_00425 (WzyE) [UBB13356.1]
GT121
  LAC65_15605 [UBB13184.1]
GT122
  LAC65_00145 [UBB13306.1]
GTnc
  LAC65_15020 [UBB13078.1]
  LAC65_09905 [UBB12151.1]
  LAC65_16845 [UBB15165.1]
CE4
  LAC65_03125 (PuuE) [UBB13841.1]
CE9
  LAC65_04475 (NagA) [UBB14085.1]
CE11
  LAC65_02615 (LpxC) [UBB13750.1]
CBM48+GH13
  LAC65_16740 (TreZ) [UBB15147.1]
  LAC65_00945 (GlgX) [UBB13440.1]
  LAC65_16730 (GlgX) [UBB15145.1]
  LAC65_00940 (GlgB) [UBB13439.1]
CBM50
  LAC65_03695 (LysM) [UBB13947.1]
  LAC65_12515 (NlpD) [UBB12616.1]
  LAC65_08690 (MepM) [UBB11932.1]
CBM50+CBM50
  LAC65_14160 (AmiB) [UBB12919.1]